Cysteine degradation

Organism: Lathyrus sativus
Source: Plant Reactome R-LST-1119612; GO: L-cysteine catabolic process (GO:0019448)

Inferred computationally, by protein orthology, from the curated rice pathway; names of forms and residue numbers follow that pathway's proteins.

Part of: Amino acid catabolism

Steps (the source gives no order; links and order are inferred where one step's product is used by another):

Step 1. Formation of sulfite
Reaction: S-sulfanylglutathione + H2O + O2 -> sulfite(2-) + GSH
Compartment: mitochondrial matrix
Catalyst: gene-LATHSAT_LOCUS4378, sulfur dioxygenase activity (EC 1.13.11.18)
Where:
  GSH = glutathione
Leads to: step 2

Step 2. Conversion of sulfite to sulfate
Reaction: H2O + sulfite(2-) + O2 -> H2O2 + SO4(2-)
Compartment: mitochondrial matrix
Catalyst: Homologues of Sulfite oxidase, sulfite oxidase activity (EC 1.8.3.1)
Where:
  SO4(2-) = sulfate
  Homologues of Sulfite oxidase = any of gene-LATHSAT_LOCUS2745, gene-LATHSAT_LOCUS10052

Step 3. Conversion of L-Cys to L-Ala
Reaction: a protein L-cysteine + L-Cys -> L-Ala + a protein-S-sulfanylcysteine
Compartment: mitochondrial matrix
Catalyst: gene-LATHSAT_LOCUS8673, cysteine desulfurase activity (EC 2.8.1.7)
Where:
  L-Cys = L-cysteine zwitterion
  L-Ala = L-alanine zwitterion

Step 4. Conversion of L-Cys to sulfide
Reaction: H2O + L-Cys -> NH3 + S(2-) + PYR
Compartment: peroxisomal matrix
Catalyst: Homologues of L-cysteine desulfhydrase 2, L-cysteine desulfhydrase activity (EC 4.4.1.1)
Where:
  S(2-) = sulfide(2-)
  PYR = pyruvate
  Homologues of L-cysteine desulfhydrase 2 = any of gene-LATHSAT_LOCUS5138, gene-LATHSAT_LOCUS25193, gene-LATHSAT_LOCUS13185, gene-LATHSAT_LOCUS25124

Step 5. Conversion of L-Cys to sulfide
Reaction: H2O + L-Cys -> NH3 + PYR + S(2-)
Compartment: cytosol
Catalyst: Homologues of L-cysteine desulfhydrase 1, L-cysteine desulfhydrase activity (EC 4.4.1.1)
Where:
  Homologues of L-cysteine desulfhydrase 1 = any of gene-LATHSAT_LOCUS5138, gene-LATHSAT_LOCUS25193, gene-LATHSAT_LOCUS13185, gene-LATHSAT_LOCUS25124

Step 6. Conversion of 3-mercaptopyruvate to pyruvate
Reaction: 3MPYR + HCN -> HSCN + PYR
Compartment: mitochondrial matrix
Catalyst: gene-LATHSAT_LOCUS4227 [cytosol], 3-mercaptopyruvate sulfurtransferase activity (EC 2.8.1.2)
Where:
  3MPYR = 3-mercaptopyruvate
  HCN = hydrogen cyanide
  HSCN = thiocyanate

Participating genes (9): gene-LATHSAT_LOCUS10052, gene-LATHSAT_LOCUS13185, gene-LATHSAT_LOCUS25124, gene-LATHSAT_LOCUS25193, gene-LATHSAT_LOCUS2745, gene-LATHSAT_LOCUS4227, gene-LATHSAT_LOCUS4378, gene-LATHSAT_LOCUS5138, gene-LATHSAT_LOCUS8673